Organism: Caenimonas sedimenti. Proteins placed by automatic annotation (unreviewed entries).

Sub-pathway: 2-oxobutanoate from L-threonine
Step 1 of 1: threonine ammonia-lyase (EC 4.3.1.19). Genes: ilvA (FN976_23615, A0A562ZIE4)
  L-threonine = 2-oxobutanoate + NH4(+) [RHEA:22108]

Sub-pathway: L-isoleucine from 2-oxobutanoate
Step 1 of 4: acetolactate synthase (EC 2.2.1.6). Genes: FN976_08020 (A0A562ZU47), ilvN (FN976_08015, A0A562ZU86)
  2 pyruvate + H(+) = (2S)-2-acetolactate + CO2 [RHEA:25249]
Step 2 of 4: ketol-acid reductoisomerase (NADP(+)) (EC 1.1.1.86); ketol-acid reductoisomerase [NAD(P)(+)] (EC 1.1.1.383). Genes: ilvC (FN976_08010, A0A562ZUE5)
  (2R)-2,3-dihydroxy-3-methylbutanoate + NADP(+) = (2S)-2-acetolactate + NADPH + H(+) [RHEA:22068]
  (2R,3R)-2,3-dihydroxy-3-methylpentanoate + NADP(+) = (S)-2-ethyl-2-hydroxy-3-oxobutanoate + NADPH + H(+) [RHEA:13493]
Step 3 of 4: dihydroxy-acid dehydratase (EC 4.2.1.9). Genes: ilvD (FN976_28295, A0A562ZD93)
  (2R)-2,3-dihydroxy-3-methylbutanoate = 3-methyl-2-oxobutanoate + H2O [RHEA:24809]
  (2R,3R)-2,3-dihydroxy-3-methylpentanoate = (S)-3-methyl-2-oxopentanoate + H2O [RHEA:27694]
Step 4 of 4: branched-chain-amino-acid transaminase (EC 2.6.1.42). Genes: ilvE (FN976_11665, A0A562ZRH0)
  L-isoleucine + 2-oxoglutarate = (S)-3-methyl-2-oxopentanoate + L-glutamate [RHEA:24801]
  L-valine + 2-oxoglutarate = 3-methyl-2-oxobutanoate + L-glutamate [RHEA:24813]
  L-leucine + 2-oxoglutarate = 4-methyl-2-oxopentanoate + L-glutamate [RHEA:18321]

Pathway: L-isoleucine biosynthesis (amino-acid biosynthesis) in Caenimonas sedimenti.
